One subsystem of EMBL GEMs Bacillus dielmoensis, a genome-scale metabolic model of Bacillus dielmoensis: 5 reactions and 3 genes.
The model file names no subsystems; reactions are grouped by the subsystem or pathway that their identifiers have in BiGG, VMH, KEGG or MetaCyc, so a group may be only a fragment of its pathway.

reaction | equation | compartment | EC | gene rule | PMID
Beta-glucosidase | H2O + Cellobiose => 2 D-Glucose | cytosol | 3.2.1.74 | WP_052352836.1 | -
Beta-glucoside kinase | ATP + H2O + Cellobiose => ADP + D-Glucose 6-phosphate + D-Glucose + H+ | cytosol | - | WP_042463442.1 | -
Beta-fructofuranosidase | H2O + Alpha,alpha'-Trehalose 6-phosphate => D-Fructose + D-Glucose 6-phosphate | cytosol | - | WP_042463282.1 | -
Maltose 6  phosphate glucosidase | H2O + Maltose 6'-phosphate => D-Glucose 6-phosphate + D-Glucose | cytosol | 3.2.1.122 | WP_042463282.1 | -
Alpha glucosidase | H2O + Maltose => 2 D-Glucose | cytosol | 3.2.1.20 | - | -

Subsystem: Starch and sucrose metabolism